One subsystem of AGORA2 Burkholderiales bacterium 1 1 47, a genome-scale metabolic model of Burkholderiales bacterium 1 1 47, version 2.01: 19 reactions and 15 genes.

- Acetyl-CoA + D-Glucosamine 1-phosphate => N-Acetyl-D-glucosamine 1-phosphate + CoA + H+ in the cytosol. glucosamine-1-phosphate N-acetyltransferase (EC 2.3.1.157), encoded by 469610.4.294_5_4.peg.
- ATP + Ammonium + Undecaprenyl-diphospho-N-acetylmuramoyl-(N-acetylglucosamine)-L-alanyl-D-glutamyl-L-lysyl-D-alanyl-D-alanine => ADP + H+ + phosphate + Undecaprenyl-diphospho-N-acetylmuramoyl-(N-acetylglucosamine)-L-alanyl-D-glutaminyl-L-lysyl-D-alanyl-D-alanine in the cytosol. glutamine synthetase (uaaAgld) (EC 6.3.1.2), encoded by 469610.4.peg.2019.
- D-Glucosamine 1-phosphate <=> D-Glucosamine 6-phosphate in the cytosol. phosphoglucosamine mutase (EC 5.4.2.10), encoded by 469610.4.103_3.peg or 469610.4.999_3.peg.
- dTDP-4-dehydro-6-deoxy-alpha-D-glucose(2-) => dTDP-4-dehydro-6-deoxy-L-mannose(2-) in the cytosol. DTDP-4-Dehydrorhamnose 3, 5-Epimerase (EC 5.1.3.13), encoded by 469610.4.peg.696.
- H+ + NADPH + UDP-N-acetyl-3-O-(1-carboxyvinyl)-D-glucosamine => NADP+ + UDP-N-acetylmuramate in the cytosol. UDP-N-acetylenolpyruvoylglucosamine reductase (EC 1.1.1.158), encoded by 469610.4.peg.609.
- L-alanine + ATP + UDP-N-acetylmuramate => ADP + H+ + phosphate + UDP-N-acetylmuramoyl-L-alanine in the cytosol. UDP-N-acetylmuramoyl-L-alanine synthetase (EC 6.3.2.8), encoded by 469610.4.peg.2165.
- ATP + D-Glutamate + UDP-N-acetylmuramoyl-L-alanine => ADP + H+ + phosphate + UDP-N-acetylmuramoyl-L-alanyl-D-glutamate in the cytosol. UDP-N-acetylmuramoyl-L-alanyl-D-glutamate synthetase (EC 6.3.2.9), encoded by 469610.4.peg.2168.
- meso-2,6-Diaminoheptanedioate + ATP + UDP-N-acetylmuramoyl-L-alanyl-D-glutamate => ADP + H+ + phosphate + UDP-N-acetylmuramoyl-L-alanyl-D-gamma-glutamyl-meso-2,6-diaminopimelate in the cytosol. UDP-N-acetylmuramoyl-L-alanyl-D-glutamyl-meso-2,6-diaminopimelate synthetase (EC 6.3.2.13), encoded by 469610.4.peg.2171.
- D-Alanyl-D-alanine + ATP + UDP-N-acetylmuramoyl-L-alanyl-D-gamma-glutamyl-meso-2,6-diaminopimelate => ADP + H+ + phosphate + UDP-N-acetylmuramoyl-L-alanyl-D-glutamyl-meso-2,6-diaminopimeloyl-D-alanyl-D-alanine in the cytosol. UDP-N-acetylmuramoyl-L-alanyl-D-glutamyl-meso-2,6-diaminopimeloyl-D-alanyl-D-alanine synthetase (EC 6.3.2.15), encoded by 469610.4.peg.2170.
- Undecaprenyl phosphate + UDP-N-acetylmuramoyl-L-alanyl-D-glutamyl-meso-2,6-diaminopimeloyl-D-alanyl-D-alanine => Undecaprenyl-diphospho-N-acetylmuramoyl-L-alanyl-D-glutamyl-meso-2,6-diaminopimeloyl-D-alanyl-D-alanine + UMP in the cytosol. phospho-N-acetylmuramoyl-pentapeptide-transferase (meso-2,6-diaminopimelate) (EC 2.7.8.13), encoded by 469610.4.peg.2169.
- UDP-N-acetyl-alpha-D-glucosamine(2-) + Undecaprenyl-diphospho-N-acetylmuramoyl-L-alanyl-D-glutamyl-meso-2,6-diaminopimeloyl-D-alanyl-D-alanine => H+ + Undecaprenyl-diphospho-N-acetylmuramoyl-(N-acetylglucosamine)-L-ala-D-glu-meso-2,6-diaminopimeloyl-D-ala-D-ala + UDP in the cytosol. UDP-N-acetylglucosamine-N-acetylmuramyl-(pentapeptide)pyrophosphoryl-undecaprenol N-acetylglucosamine transferase (EC 2.4.1.227), encoded by 469610.4.peg.2166.
- ATP + Ammonium + Undecaprenyl-diphospho-N-acetylmuramoyl-(N-acetylglucosamine)-L-ala-D-glu-meso-2,6-diaminopimeloyl-D-ala-D-ala => ADP + H+ + phosphate + Undecaprenyl-diphospho-N-acetylmuramoyl-(N-acetylglucosamine)-L-alanyl-D-glutaminyl-meso-2,6-diaminopimeloyl-D-alanyl-D-alanine in the cytosol. glutamine synthetase (uaagmda) (EC 6.3.1.2), encoded by 469610.4.peg.2019.
- Peptidoglycan polymer (n-1 subunits) + H+ + Undecaprenyl-diphospho-N-acetylmuramoyl-(N-acetylglucosamine)-L-ala-D-glu-meso-2,6-diaminopimeloyl-D-ala-D-ala => Peptidoglycan polymer (n subunits) + CO2 + Undecaprenyl diphosphate in the cytosol. Peptidoglycan subunit synthesis, encoded by 469610.4.peg.1016.
- H2O + Undecaprenyl diphosphate => H+ + phosphate + Undecaprenyl phosphate in the cytosol. undecaprenyl-diphosphatase (EC 3.6.1.27), encoded by 469610.4.peg.1068.
- UDP-N-acetylmuramoyl-L-alanyl-gamma-D-glutamyl-L-lysyl-D-alanyl-D-alanine + Undecaprenyl phosphate => Undecaprenyl-diphospho-N-acetylmuramoyl-L-alanyl-gamma-D-glutamyl-L-lysyl-D-alanyl-D-alanine + UMP in the cytosol. phospho-N-acetylmuramoyl-pentapeptide-transferase (gamma-glutamate) (EC 2.7.8.13), encoded by 469610.4.peg.2169.
- Undecaprenyl-diphospho-N-acetylmuramoyl-L-alanyl-gamma-D-glutamyl-L-lysyl-D-alanyl-D-alanine + UDP-N-acetyl-alpha-D-glucosamine(2-) => H+ + Undecaprenyl-diphospho-N-acetylmuramoyl-(N-acetylglucosamine)-L-alanyl-gamma-D-glutamyl-L-lysyl-D-alanyl-D-alanine + UDP in the cytosol. UDP-N-acetylglucosamine-N-acetylmuramyl-(pentapeptide)pyrophosphoryl-undecaprenol N-acetylglucosamine transferase (EC 2.4.1.227), encoded by 469610.4.peg.2166.
- ATP + Ammonium + Undecaprenyl-diphospho-N-acetylmuramoyl-(N-acetylglucosamine)-L-alanyl-gamma-D-glutamyl-L-lysyl-D-alanyl-D-alanine => ADP + H+ + phosphate + Undecaprenyl-diphospho-N-acetylmuramoyl-(N-acetylglucosamine)-L-alanyl-D-isoglutaminyl-L-lysyl-D-alanyl-D-alanine in the cytosol. glutamine synthetase (uaaGgla) (EC 6.3.1.2), encoded by 469610.4.peg.2019.
- Farnesyl diphosphate + 8 Isopentenyl diphosphate => 8 Diphosphate + Undecaprenyl diphosphate in the cytosol. Undecaprenyl diphosphate synthase (EC 2.5.1.31), no gene assigned.
- 2-Octaprenyl-6-methoxy-1,4-benzoquinone + S-Adenosyl-L-methionine => 2-Octaprenyl-3-methyl-6-methoxy-1,4-benzoquinone + S-Adenosyl-L-homocysteine + H+ in the cytosol. URFGTT (EC 2.1.1.-), encoded by 469610.4.291_13.peg.

Genes: 469610.4.294_5_4.peg, 469610.4.peg.2019, 469610.4.peg.2169, 469610.4.peg.1016, 469610.4.103_3.peg, 469610.4.999_3.peg, 469610.4.peg.696, 469610.4.peg.2171, 469610.4.peg.2166, 469610.4.peg.2168, 469610.4.peg.2165, 469610.4.peg.609, 469610.4.peg.1068, 469610.4.peg.2170, 469610.4.291_13.peg

Subsystem: Cell wall biosynthesis